Protein homeostasis > proteolysis > metallopeptidase activities > FtsH endopeptidase activities > FtsH mitochondrial protease complexes > FtsH3/10 matrix-AAA protease heterodimers > component prohibitin
Arabidopsis thaliana, MapMan bin assignment (PLAZA 5.0)

Identifier: 19.4.5.8.1.2.2
Parent bin: Protein homeostasis > proteolysis > metallopeptidase activities > FtsH endopeptidase activities > FtsH mitochondrial protease complexes > FtsH3/10 matrix-AAA protease heterodimers

Genes assigned to this bin (2):
- PHB3 (prohibitin 3)
- PHB4 (prohibitin 4)
